# Amino acid metabolism > degradation > branched-chain amino acid > acyl-CoA dehydrogenase oxidation

Organism: Cyanidioschyzon merolae
Source: MapMan bin assignment (Mercator4 X4, Ensembl Plants 39)

Amino acid metabolism > degradation > branched-chain amino acid > acyl-CoA dehydrogenase oxidation > ETF electron transfer flavoprotein complex (2):
- CMS315C
- CYME_CMS395C (probable electron transport flavoprotein)

Amino acid metabolism > degradation > branched-chain amino acid > acyl-CoA dehydrogenase oxidation > ETF-QO electron transfer flavoprotein-ubiquinone oxidoreductase (1):
- CYME_CMT089C (electron transfer flavoprotein-ubiquinone oxidoreductase)

Identifier: 4.2.7.8
Parent bin: Amino acid metabolism > degradation > branched-chain amino acid
Child terms with annotated genes: Amino acid metabolism > degradation > branched-chain amino acid > acyl-CoA dehydrogenase oxidation > ETF electron transfer flavoprotein complex (2); Amino acid metabolism > degradation > branched-chain amino acid > acyl-CoA dehydrogenase oxidation > ETF-QO electron transfer flavoprotein-ubiquinone oxidoreductase (1)
